7,8-dihydroneopterin triphosphate biosynthesis in Nocardioides luteus

Class: Cofactor biosynthesis. Proteins placed by automatic annotation (unreviewed entries).

Sub-pathway: 7,8-dihydroneopterin triphosphate from GTP
Step 1 of 1: GTP cyclohydrolase I (EC 3.5.4.16). Genes: folE (UG56_002280, A0A1J4NAW3)
  GTP + H2O = 7,8-dihydroneopterin 3'-triphosphate + formate + H(+) [RHEA:17473]
